MapMan bin: Redox homeostasis > tocopherol biosynthesis > phytol kinase (VTE5)
Species: Phyllostachys edulis
Database: MapMan bin assignment (PLAZA 5.0)
Identifier: 10.6.7
Parent bin: Redox homeostasis > tocopherol biosynthesis

Genes assigned to this bin (4):
PH02Gene00359, PH02Gene03392, PH02Gene04925, PH02Gene18925
